Glycolysis in Hymenobacter elongatus

Class: Carbohydrate degradation. Proteins placed by automatic annotation (unreviewed entries).

Sub-pathway: D-glyceraldehyde 3-phosphate and glycerone phosphate from D-glucose
Step 2 of 4: glucose-6-phosphate isomerase (EC 5.3.1.9). Genes: tal (E5J99_17040, A0A4Z0PGS6)
  alpha-D-glucose 6-phosphate = beta-D-fructose 6-phosphate [RHEA:11816]
Step 3 of 4: 6-phosphofructokinase (EC 2.7.1.11). Genes: pfkA (E5J99_04085, A0A4Z0PP10)
  beta-D-fructose 6-phosphate + ATP = beta-D-fructose 1,6-bisphosphate + ADP + H(+) [RHEA:16109]
Step 4 of 4: fructose-bisphosphate aldolase (EC 4.1.2.13). Genes: fbaA (E5J99_15110, A0A4Z0PK01)
  beta-D-fructose 1,6-bisphosphate = D-glyceraldehyde 3-phosphate + dihydroxyacetone phosphate [RHEA:14729]

Sub-pathway: D-glyceraldehyde 3-phosphate from glycerone phosphate
Step 1 of 1: triose-phosphate isomerase (EC 5.3.1.1). Genes: tpiA (E5J99_14565, A0A4Z0PKA3)
  D-glyceraldehyde 3-phosphate = dihydroxyacetone phosphate [RHEA:18585]

Sub-pathway: pyruvate from D-glyceraldehyde 3-phosphate
Step 2 of 5: phosphoglycerate kinase (EC 2.7.2.3). Genes: pgk (E5J99_07600, A0A4Z0PPM2)
  (2R)-3-phosphoglycerate + ATP = (2R)-3-phospho-glyceroyl phosphate + ADP [RHEA:14801]
Step 3 of 5: phosphoglycerate mutase (2,3-diphosphoglycerate-dependent) (EC 5.4.2.11); phosphoglycerate mutase (2,3-diphosphoglycerate-independent) (EC 5.4.2.12). Genes: gpmI (E5J99_16795, A0A4Z0PIY0)
  (2R)-2-phosphoglycerate = (2R)-3-phosphoglycerate [RHEA:15901]
Step 4 of 5: phosphopyruvate hydratase (EC 4.2.1.11). Genes: eno (E5J99_01910, A0A4Z0PQ81)
  (2R)-2-phosphoglycerate = phosphoenolpyruvate + H2O [RHEA:10164]
Step 5 of 5: pyruvate kinase (EC 2.7.1.40). Genes: pyk (E5J99_07015, A0A4Z0PPW1)
  pyruvate + ATP = phosphoenolpyruvate + ADP + H(+) [RHEA:18157]
